Protein modification > glycosylation > N-linked glycosylation > dolichol-phosphate-linked oligosaccharide precursor assembly > ALG13-ALG14 UDP-N-acetylglucosamine transferase heterodimer > membrane-anchor component ALG14
Elaeis guineensis, MapMan bin assignment (PLAZA 5.0)

Identifier: 18.1.1.4.2.2
Parent bin: Protein modification > glycosylation > N-linked glycosylation > dolichol-phosphate-linked oligosaccharide precursor assembly > ALG13-ALG14 UDP-N-acetylglucosamine transferase heterodimer

Genes assigned to this bin (3):
- p5.00_sc00013_p0119
- p5.00_sc00013_p0120
- p5.00_sc00122_p0014
